Phospholipid metabolism in Lentilactobacillus parafarraginis F0439

Class: Lipid metabolism. Proteins placed by automatic annotation (unreviewed entries).

Member: acyl phosphate:glycerol-3-phosphate acyltransferase (EC 2.3.1.275). Genes: plsY (HMPREF9103_02586, G9ZS68)
  an acyl phosphate + sn-glycerol 3-phosphate = a 1-acyl-sn-glycero-3-phosphate + phosphate [RHEA:34075]
Member: phosphate acyltransferase (EC 2.3.1.274). Genes: plsX (HMPREF9103_02570, G9ZS52)
  a fatty acyl-[ACP] + phosphate = an acyl phosphate + holo-[ACP] [RHEA:42292]
